Carnitine biosynthesis in Cadophora malorum

Class: Amine and polyamine biosynthesis. Proteins placed by automatic annotation (unreviewed entries).

Member: trimethyllysine dioxygenase (EC 1.14.11.8). Genes: IFR04_001890 (A0A8H7WHC4)
  N(6),N(6),N(6)-trimethyl-L-lysine + 2-oxoglutarate + O2 = (3S)-3-hydroxy-N(6),N(6),N(6)-trimethyl-L-lysine + succinate + CO2 [RHEA:14181]
